# RNA processing > messenger ribonucleoprotein particle (mRNP) > mRNP export

Organism: Chondrus crispus
Source: MapMan bin assignment (Mercator4 X4, Ensembl Plants 39)

RNA processing > messenger ribonucleoprotein particle (mRNP) > mRNP export > TREX/THO mRNP trafficking complex (5):
CHC_T00010060001, CHC_T00010137001, CHC_T00010223001, CHC_T00010249001, CHC_T00010279001

RNA processing > messenger ribonucleoprotein particle (mRNP) > mRNP export > TREX-2 mRNP trafficking complex (3):
CHC_T00002585001, CHC_T00002704001, CHC_T00005533001

Identifier: 16.9.1
Parent bin: RNA processing > messenger ribonucleoprotein particle (mRNP)
Child terms with annotated genes: RNA processing > messenger ribonucleoprotein particle (mRNP) > mRNP export > TREX/THO mRNP trafficking complex (5); RNA processing > messenger ribonucleoprotein particle (mRNP) > mRNP export > TREX-2 mRNP trafficking complex (3)
